Cell division > DNA replication > telomere replication
Beta vulgaris subsp. vulgaris, MapMan bin assignment (MapMan store resource 534)

Identifier: 13.1.5
Parent bin: Cell division > DNA replication
Child terms with annotated genes: Cell division > DNA replication > telomere replication > telomerase ribonucleoprotein complex (4); Cell division > DNA replication > telomere replication > telomere integrity maintenance complex (3); Cell division > DNA replication > telomere replication > telomeric dsDNA-binding protein (9)

Cell division > DNA replication > telomere replication > telomerase ribonucleoprotein complex (4):
- bv4_085640_wnwd
- bv1_022000_pmfj
- bv_027850_uxfz
- bv9_218640_zzkt

Cell division > DNA replication > telomere replication > telomere integrity maintenance complex (3):
bv1_013480_gkri, bv5_119670_dfsf, bv_015210_ydnm

Cell division > DNA replication > telomere replication > telomeric dsDNA-binding protein (9):
bv1_010160_ydsd bv2_024960_gfof bv3_061270_euhf bv4_074840_wwrw bv7_162030_omgs bv7_170100_tnms bv7_172850_napa bv7_173700_gthp bv9_206940_fsam
